Vesicle trafficking > ER export trafficking > vesicle tethering > TRAPP-I tethering complex > component TRAPPC4/TRS23
Marchantia polymorpha, MapMan bin assignment (PLAZA 5.0)

Identifier: 22.1.3.1.4
Parent bin: Vesicle trafficking > ER export trafficking > vesicle tethering > TRAPP-I tethering complex

Genes assigned to this bin (1):
- Mapoly0130s0031
